Metabolism of xenobiotics by cytochrome P450 in Parabacteroides provencensis
Subsystem of 1944636.3 (emmamglass/ProbioticsAndWomensHealth), a genome-scale metabolic model of Parabacteroides provencensis. It holds 19 reactions and 3 genes.
The model file names no subsystems; reactions are grouped by the subsystem or pathway that their identifiers have in BiGG, VMH, KEGG or MetaCyc, so a group may be only a fragment of its pathway.
Gene identifiers with a prefix, such as ges:VT84_03795, appear to be sequence matches in KEGG and can belong to other species.

1. glutathione-S-transferase (rxn16246_c), EC 2.5.1.18
   2,3-Epoxyaflatoxin B1 + GSH <=> Aflatoxin B1exo-8,9-epoxide-GSH  (cytosol)
   Genes: ges:VT84_03795 or mrm:A7982_02346 or abs:AZOBR_p1130155

2. 1,1-Dichloroethylene-Epoxide:Glutathione S-(Chloroepoxyethyl)Transferase [2-(S-Glutathionyl)Acetyl-Chloride-Forming] (rxn04895_c), EC 2.5.1.18
   2,2-Dichlorooxirane + GSH <=> 2-(S-Glutathionyl)acetyl chloride + Cl- + H+  (cytosol)
   Genes: ges:VT84_03795 or mrm:A7982_02346 or abs:AZOBR_p1130155

3. Trichloroethene:Glutathione S-(1,2-Dichlorovinyl)Transferase (rxn04903_c), EC 2.5.1.18
   TCE + GSH <=> DCVG + H+ + Cl-  (cytosol)
   Genes: ges:VT84_03795 or mrm:A7982_02346 or abs:AZOBR_p1130155

4. 2-(S-Glutathionyl)Acetyl-Chloride:Glutathione 2-(S-Glutathionyl)Acetyltransferase (rxn07181_c), EC 2.5.1.18
   GSH + 2-(S-Glutathionyl)acetyl chloride <=> 2-(S-Glutathionyl)acetyl glutathione + H+ + Cl-  (cytosol)
   Genes: ges:VT84_03795 or mrm:A7982_02346 or abs:AZOBR_p1130155

5. Chloroacetyl-Chloride:Glutathione S-Chloroacetyltransferase (rxn04896_c), EC 2.5.1.18
   Chloroacetyl chloride + GSH <=> S-(2-Chloroacetyl)glutathione + H+ + Cl-  (cytosol)
   Genes: ges:VT84_03795 or mrm:A7982_02346 or abs:AZOBR_p1130155

6. 1-Nitro-5-Hydroxy-6-Glutathionyl-5,6-Dihydronaphthalene Glutathione-Lyase (Epoxide-Forming) (rxn04832_c), EC 2.5.1.18
   1-Nitronaphthalene-5,6-oxide + GSH <=> 1-Nitro-5-hydroxy-6-glutathionyl-5,6-dihydronaphthalene  (cytosol)
   Genes: ges:VT84_03795 or mrm:A7982_02346 or abs:AZOBR_p1130155

7. 1-Nitro-7-Hydroxy-8-Glutathionyl-7,8-Dihydronaphthalene Glutathione-Lyase (Epoxide-Forming) (rxn04830_c), EC 2.5.1.18
   1-Nitronaphthalene-7,8-oxide + GSH <=> 1-Nitro-7-hydroxy-8-glutathionyl-7,8-dihydronaphthalene  (cytosol)
   Genes: ges:VT84_03795 or mrm:A7982_02346 or abs:AZOBR_p1130155

8. 2,3-Dihydro-2-S-Glutathionyl-3-Hydroxy Bromobenzene Glutathione-Lyase (Epoxide-Forming) (rxn04873_c), EC 2.5.1.18
   Bromobenzene-2,3-oxide + GSH <=> 2,3-Dihydro-2-S-glutathionyl-3-hydroxy bromobenzene  (cytosol)
   Genes: ges:VT84_03795 or mrm:A7982_02346 or abs:AZOBR_p1130155

9. 7,8-dihydro-7-hydroxy-8-S-glutathionyl-benzo[a]pyrene hydrolase (rxn15652_c), EC 2.5.1.18
   Benzo[a]pyrene-cis-7,8-dihydrodiol + GSH <=> 7,8-Dihydro-7-hydroxy-8-S-glutathionyl-benzo[a]pyrene + H2O  (cytosol)
   Genes: ges:VT84_03795 or mrm:A7982_02346 or abs:AZOBR_p1130155

10. (1S)-Hydroxy-(2S)-Glutathionyl-1,2-Dihydronaphthalene Glutathione-Lyase (Epoxide-Forming) (rxn04811_c), EC 2.5.1.18
   (1S,2R)-Naphthalene epoxide + GSH <=> (1S)-Hydroxy-(2S)-glutathionyl-1,2-dihydronaphthalene  (cytosol)
   Genes: ges:VT84_03795 or mrm:A7982_02346 or abs:AZOBR_p1130155

11. S-(2,2-Dichloro-1-Hydroxy)Ethyl-Glutathione 2,2-Dichloroacetaldehyde-Lyase (Glutathione-Forming) (rxn04894_c), EC 2.5.1.18
   2,2-Dichloroacetaldehyde + GSH <=> S-(2,2-Dichloro-1-hydroxy)ethyl glutathione  (cytosol)
   Genes: ges:VT84_03795 or mrm:A7982_02346 or abs:AZOBR_p1130155

12. 4,5-Dihydro-4-Hydroxy-5-S-Glutathionyl-Benzo[A]Pyrene Glutathione-Lyase (Epoxide-Forming) (rxn04886_c), EC 2.5.1.18
   Benzo[a]pyrene-4,5-oxide + GSH <=> 4,5-Dihydro-4-hydroxy-5-S-glutathionyl-benzo[a]pyrene  (cytosol)
   Genes: ges:VT84_03795 or mrm:A7982_02346 or abs:AZOBR_p1130155

13. 2-Bromoacetaldehyde:Glutathione S-(Formylmethyl)Transferase (rxn31883_c), EC 2.5.1.18
   2-Bromoacetaldehyde + GSH <=> HBr + S-(Formylmethyl)glutathione + H+  (cytosol)
   Genes: ges:VT84_03795 or mrm:A7982_02346 or abs:AZOBR_p1130155

14. 1,2-Dibromoethane:Glutathione Ethylenetransferase (rxn32152_c), EC 2.5.1.18
   1,2-Dibromoethane + GSH <=> Glutathione episulfonium ion + H+ + 2 HBr  (cytosol)
   Genes: ges:VT84_03795 or mrm:A7982_02346 or abs:AZOBR_p1130155

15. (1R)-Glutathionyl-(2R)-Hydroxy-1,2-Dihydronaphthalene Glutathione-Lyase (Epoxide-Forming) (rxn04810_c), EC 2.5.1.18
   GSH + (1S,2R)-Naphthalene epoxide <=> (1R)-Glutathionyl-(2R)-hydroxy-1,2-dihydronaphthalene  (cytosol)
   Genes: ges:VT84_03795 or mrm:A7982_02346 or abs:AZOBR_p1130155

16. 3,4-Dihydro-3-Hydroxy-4-S-Glutathionyl Bromobenzene Glutathione-Lyase (Epoxide-Forming) (rxn04872_c), EC 2.5.1.18
   Bromobenzene-3,4-oxide + GSH <=> 3,4-Dihydro-3-hydroxy-4-S-glutathionyl bromobenzene  (cytosol)
   Genes: ges:VT84_03795 or mrm:A7982_02346 or abs:AZOBR_p1130155

17. 1-Nitro-5-Glutathionyl-6-Hydroxy-5,6-Dihydronaphthalene Glutathione-Lyase (Epoxide-Forming) (rxn04833_c), EC 2.5.1.18
   GSH + 1-Nitronaphthalene-5,6-oxide <=> 1-Nitro-5-glutathionyl-6-hydroxy-5,6-dihydronaphthalene  (cytosol)
   Genes: ges:VT84_03795 or mrm:A7982_02346 or abs:AZOBR_p1130155

18. (1R)-Hydroxy-(2R)-Glutathionyl-1,2-Dihydronaphthalene Glutathione-Lyase (Epoxide-Forming) (rxn04809_c), EC 2.5.1.18
   (1R,2S)-Naphthalene epoxide + GSH <=> (1R)-Hydroxy-(2R)-glutathionyl-1,2-dihydronaphthalene  (cytosol)
   Genes: ges:VT84_03795 or mrm:A7982_02346 or abs:AZOBR_p1130155

19. 1-Nitro-7-Glutathionyl-8-Hydroxy-7,8-Dihydronaphthalene Glutathione-Lyase (Epoxide-Forming) (rxn04831_c), EC 2.5.1.18
   GSH + 1-Nitronaphthalene-7,8-oxide <=> 1-Nitro-7-glutathionyl-8-hydroxy-7,8-dihydronaphthalene  (cytosol)
   Genes: ges:VT84_03795 or mrm:A7982_02346 or abs:AZOBR_p1130155